# Naphthalene degradation - Brucella anthropi OAB
KEGG pathway oah00626
Organism: Brucella anthropi OAB (Prokaryotes > Bacteria > Alphaproteobacteria > Brucella)
Derived from the reference map by orthology, which does not show that the pathway is active here.
Class: Metabolism > Xenobiotics biodegradation and metabolism

[Reactions]
  Naphthalene => cis-1,2-Dihydronaphthalene-1,2-diol. Naphthalene + Oxygen + NADH + H+ <=> cis-1,2-Dihydronaphthalene-1,2-diol + NAD+ (R02968, EC 1.14.12.12). Catalysed by naphthalene 1,2-dioxygenase ferredoxin reductase component: DR92_3251, DR92_4202.
  Salicylate => 2,5-Dihydroxybenzoate. Salicylate + NADH + Oxygen + H+ <=> 2,5-Dihydroxybenzoate + NAD+ + H2O (R07709, EC 1.14.13.172). Catalysed by naphthalene 1,2-dioxygenase ferredoxin reductase component: DR92_3251, DR92_4202.
  Salicylate => 2,5-Dihydroxybenzoate. Salicylate + NADPH + Oxygen + H+ <=> 2,5-Dihydroxybenzoate + NADP+ + H2O (R07710, EC 1.14.13.172). Catalysed by naphthalene 1,2-dioxygenase ferredoxin reductase component: DR92_3251, DR92_4202.
  1-Methylnaphthalene => cis-1,2-Dihydroxy-1,2-dihydro-8-methylnaphthalene. 1-Methylnaphthalene + Oxygen + NADH + H+ <=> cis-1,2-Dihydroxy-1,2-dihydro-8-methylnaphthalene + NAD+ (R06909, EC 1.14.12.12). Catalysed by naphthalene 1,2-dioxygenase ferredoxin reductase component: DR92_3251, DR92_4202.
  1-Hydroxymethylnaphthalene => 1-Naphthaldehyde. 1-Hydroxymethylnaphthalene + NAD+ <=> 1-Naphthaldehyde + NADH + H+ (R06917, EC 1.1.1.1). Catalysed by S-(hydroxymethyl)glutathione dehydrogenase / alcohol dehydrogenase: DR92_103; alcohol dehydrogenase, propanol-preferring: DR92_36.
  (2-Naphthyl)methanol => 2-Naphthaldehyde. (2-Naphthyl)methanol + NAD+ <=> 2-Naphthaldehyde + NADH + H+ (R06927, EC 1.1.1.1). Catalysed by S-(hydroxymethyl)glutathione dehydrogenase / alcohol dehydrogenase: DR92_103; alcohol dehydrogenase, propanol-preferring: DR92_36.
  (2-Naphthyl)methanol => cis-1,2-Dihydroxy-1,2-dihydro-7-hydroxymethylnaphthalene. (2-Naphthyl)methanol + Oxygen + NADH + H+ <=> cis-1,2-Dihydroxy-1,2-dihydro-7-hydroxymethylnaphthalene + NAD+ (R06930, EC 1.14.12.12). Catalysed by naphthalene 1,2-dioxygenase ferredoxin reductase component: DR92_3251, DR92_4202.
  2-Methylnaphthalene => cis-1,2-Dihydroxy-1,2-dihydro-7-methylnaphthalene. 2-Methylnaphthalene + Oxygen + NADH + H+ <=> cis-1,2-Dihydroxy-1,2-dihydro-7-methylnaphthalene + NAD+ (R06937, EC 1.14.12.12). Catalysed by naphthalene 1,2-dioxygenase ferredoxin reductase component: DR92_3251, DR92_4202.
